Organism: Bos taurus
Category: Protein Pathway / Immunological; Pathogen-Activated Signaling; Gene Regulatory; Cellular Response
Propagated by homology from SMP0063899

Description:
Toll-like receptors (TLRs) are part of the innate immune system. These receptors recognize pathogen-associated molecular patterns from different microbes. TLR2 recognizes a variety of PAMPs including lipoproteins, peptidoglycans, lipotechoic acids, and mannan. TLR3 recognizes viral double-stranded RNA, small interfering RNAsa, and self-RNAs. TLR4 recognizes lipopolysaccharides. TLR7 recognizes single-stranded RNA. TLR9 recognizes bacterial and viral DNA with unmethylated CpG-DNA motifs. TLRs are synthesized in the endoplasmic reticulum, moved to the Golgi, and then recruited to the cell surface or intracellular compartments. TLRs recruit adaptor molecules such as MYD88, TRIF, TIRAP, or TRAM leading to the activation of transcription factors NF-kappa-B causing innate immune responses. MYD88 is recruited by all TLRs. Adaptor TIRAP recruits MYD88 to cell surface TLRs, including TLR2 and TLR4. TLR signaling molecule IRAK1 activation activates TRAF6 causing the activation of IKK complex then NF-kappa-B and kinases. Activated TRAF6 promotes polyubiquination of TRAF6 and TAK1, TAB1, TAB2 complex. TAK1 activates pathways causing activation of IKK complex and NF-kappa-B and MAPK pathways. The IKK complex phosphorylates and activates IKK-beta. IKK complex also phosphorylates I-kappa-B-alpha allowing dissociation and translocation of NF-kappa-B to the nucleus resulting in proinflammatory gene expression. Activated TAK1 complex also activates p38 and JNK, regulating the activation of AP-1 transcription factors to regulate inflammatory responses. Many transmembrane molecules, such as glycophosphatidylinositol-anchored protein CD14, also regulate TLR signaling pathways.

Reactions:
1. Transport: NF-kappa-B inhibitor zeta (NFKBIZ) [Nucleus] => NF-kappa-B inhibitor zeta (NFKBIZ) [Cytoplasm]
2. Transport: Mitogen-activated protein kinase 13 (MAPK13) [Nucleus] => Mitogen-activated protein kinase 13 (MAPK13) [Cytoplasm]

Regulation:
Mitogen-activated protein kinase kinase kinase 14 activates (+) I-kappa-B kinase (IKK) complex (IKBKB, CHUK, IKBKG)
Dual specificity mitogen-activated protein kinase kinase 4 + Phosphate activates (+) Mitogen-activated protein kinase 8
Mitogen-activated protein kinase 14 activates (+) ELK1, c-FOS, c-JUN complex (JUN, FOS, ETV1)
Peroxisome proliferator-activated receptor alpha inhibits (-) Nuclear factor NF-kappa-B p105 subunit
TLR9, MYD88, IRAK (TLR9, IRAK1, MYD88) activates (+) TNF receptor-associated factor 6 (TRAF6)
TGF-beta activated kinase 1/MAP3K7 binding protein 1 activates (+) MEK3-MEK6
TGF-beta-activated kinase 1 and MAP3K7-binding protein 2 activates (+) Dual specificity mitogen-activated protein kinase kinase 4
Mitogen-activated protein kinase kinase kinase 1 activates (+) Dual specificity mitogen-activated protein kinase kinase 4 + Phosphate
MEK3-MEK6 activates (+) Mitogen-activated protein kinase 14
TLR3, MYD88, IRAK (IRAK1, TLR3, MYD88) activates (+) TNF receptor-associated factor 6 (TRAF6)
Monocyte differentiation antigen CD14 (CD14) activates (+) TLR4, MD-2, TIRAP, TOLLIP, PKR, MYD88, IRAK complex (TOLLIP, MYD88, IRAK1, LY96, TLR4, TIRAP, MAP3K13)
TLR4, MD-2, TIRAP, TOLLIP, PKR, MYD88, IRAK complex (IRAK1, MAP3K13, TOLLIP, TLR4, TIRAP, LY96, MYD88) activates (+) TNF receptor-associated factor 6 (TRAF6)
TNF receptor-associated factor 6 (TRAF6) activates (+) Mitogen-activated protein kinase kinase kinase 7 (MAP3K7)
TNF receptor-associated factor 6 (TRAF6) activates (+) TGF-beta-activated kinase 1 and MAP3K7-binding protein 2
TNF receptor-associated factor 6 (TRAF6) activates (+) Evolutionarily conserved signaling intermediate in Toll pathway
Evolutionarily conserved signaling intermediate in Toll pathway activates (+) Mitogen-activated protein kinase kinase kinase 1
I-kappa-B kinase (IKK) complex (IKBKB, CHUK, IKBKG) activates (+) NFKBIA, NFKB1, RELA complex (NFKBIZ, RELA)
NFKBIA, NFKB1, RELA complex (NFKBIZ, RELA) activates (+) NFKBIA with phosphate
TNF receptor-associated factor 6 (TRAF6) activates (+) TGF-beta activated kinase 1/MAP3K7 binding protein 1
Mitogen-activated protein kinase kinase kinase 7 (MAP3K7) activates (+) Mitogen-activated protein kinase kinase kinase 14
TLR7, MYD88, IRAK (TLR9, IRAK1, MYD88) activates (+) TNF receptor-associated factor 6 (TRAF6)
Monocyte differentiation antigen CD14 (CD14) activates (+) TLR2 MYD88 IRAK Complex (MYD88, IRAK1, TLR2)
TLR2 MYD88 IRAK Complex (TLR2, IRAK1, MYD88) activates (+) TNF receptor-associated factor 6 (TRAF6)
Mitogen-activated protein kinase kinase kinase 1 activates (+) I-kappa-B kinase (IKK) complex (IKBKB, CHUK, IKBKG)

Proteins:
MAP3K7IP1 protein (TAB1, A6QQK2); Peroxisome proliferator-activated receptor gamma (PPARG, Q8HY47); Proto-oncogene c-Fos (FOS, Q7YRP7); Mitogen-activated protein kinase kinase kinase 13 (MAP3K13, A7MBB4); TGF-beta activated kinase 1/MAP3K7 binding protein 2 (TAB2, E1B7Z0); Mitogen-activated protein kinase kinase kinase 7 (MAP3K7, A2VDU3); ETS translocation variant 1 (ETV1, Q2KIC2); TNF receptor-associated factor 6 (TRAF6, Q3ZCC3); NF-kappa-B essential modulator (IKBKG, Q5EA16); Evolutionarily conserved signaling intermediate in Toll pathway, mitochondrial (ECSIT, Q3SX05); Monocyte differentiation antigen CD14 (CD14, Q9TVA7); Aurora kinase A (AURKA, Q2TA06); Toll-like receptor 3 (TLR3, Q5TJ59); Myeloid differentiation primary response protein MyD88 (MYD88, Q6GV22); Interleukin-1 receptor-associated kinase 1 (IRAK1, Q2LGB3); Toll-interacting protein (TOLLIP, Q58D12); Lymphocyte antigen 96 (LY96, P58754); Mitogen-activated protein kinase 13 (MAPK13, Q3T0N5); Inhibitor of nuclear factor kappa-B kinase subunit beta (IKBKB, Q95KV0); Transcription factor AP-1 (JUN, O77627); Inhibitor of nuclear factor kappa-B kinase subunit alpha (CHUK, A7YWD1); Toll-like receptor 9 (TLR9, Q5I2M5); NF-kappa-B inhibitor zeta (NFKBIZ, A7Z059); NF-kappaB transcription factor p65 subunit (RELA, A1XG22); Toll-like receptor 4 (TLR4, Q6GV19); TIR domain containing adaptor protein (TIRAP, Q2LGB6); Toll-like receptor 2 (TLR2, Q9GL66); Dual specificity mitogen-activated protein kinase kinase 6 (MAP2K6, Q5E9X2)

References:
PMID 15010226, PMID 9300371, PMID 8643545, PMID 18639626, PMID 17936907, PMID 16701904, PMID 18760477, PMID 16621030, PMID 12459277, PMID 16305752, PMID 17306370, PMID 19393038, PMID 17559944

Pathway: Toll-Like Receptor Pathway 1 (SMP0120931, PW122194)